AGORA2 Campylobacter upsaliensis RM3195: Aminosugar metabolism
Organism: Campylobacter upsaliensis RM3195
12 reactions and 19 genes.

- N-acetyl-D-mannosamine 6-phosphate(2-) + Water + Phosphoenolpyruvate → N-Acetylneuraminate 9-phosphate + hydrogenphosphate in the cytosol. N-Acetylneuraminate 9-Phosphate Pyruvate-Lyase (Pyruvate-Phosphorylating) (EC 2.5.1.57), encoded by WP_004275984.1.
- UDP-glucosamine ⇌ UDP-galactosamine in the cytosol. UDPglucosamine 4-epimerase, encoded by CUP_RS05235 or WP_004275815.1 or CUP_RS06040 or CUP_RS06425.
- D-Fructose 6-phosphate + L-glutamine → D-Glucosamine 6-phosphate + L-glutamate in the cytosol. Glutamine-Fructose-6-Phosphate Transaminase (EC 2.6.1.16), encoded by CUP_RS02675.
- N-Acetyl-D-glucosamine 1-phosphate + proton + UTP → Diphosphate + UDP-N-acetyl-alpha-D-glucosamine(2-) in the cytosol. UDP-N-Acetylglucosamine Diphosphorylase (EC 2.7.7.23), encoded by CUP_RS02300 and (WP_004275140.1 or CUP_RS02300).
- UDP-N-acetyl-alpha-D-glucosamine(2-) ⇌ UDP-N-acetyl-D-mannosamine in the cytosol. UDP-N-acetylglucosamine 2-epimerase (EC 5.1.3.14), encoded by CUP_RS06070 or WP_039882926.1.
- Water + UDP-N-acetyl-alpha-D-glucosamine(2-) ⇌ N-acetyl-D-mannosamine + proton + UDP in the cytosol. UDP-N-acetyl-D-glucosamine 2-epimerase (Hydrolysis) (EC 3.2.1.183, 5.1.3.14, 5.1.3.7), encoded by WP_039882926.1 or CUP_RS06070.
- N-acetyl-D-mannosamine + Water + Phosphoenolpyruvate → N-acetylneuraminate + hydrogenphosphate in the cytosol. N-acetylneuraminate synthase (EC 2.5.1.56, 4.1.3.19), encoded by (CUP_RS06075 or WP_039882928.1) or WP_004275984.1.
- N-acetylneuraminate + CTP → CMP-N-acetyl-beta-neuraminate(2-) + Diphosphate in the cytosol. CMP Sialic Acid Synthase (EC 2.7.7.43), encoded by CUP_RS04315.
- UDP-N-acetyl-alpha-D-glucosamine(2-) ⇌ UDP-N-acetyl-D-galactosamine(2-) in the cytosol. UDP-N-Acetylglucosamine 4-Epimerase (EC 5.1.3.7), encoded by CUP_RS06425 or CUP_RS06040 or WP_004275815.1 or CUP_RS05235.
- (R)-3-Hydroxytetradecanoyl-[acyl-carrier protein] + UDP-N-acetyl-alpha-D-glucosamine(2-) ⇌ acyl carrier protein + UDP-3-O-(3-hydroxytetradecanoyl)-N-acetylglucosamine in the cytosol. UDP-N-acetylglucosamine acyltransferase (EC 2.3.1.129), encoded by WP_004275867.1 or CUP_RS05915.
- Phosphoenolpyruvate + UDP-N-acetyl-alpha-D-glucosamine(2-) ⇌ hydrogenphosphate + UDP-N-acetyl-3-O-(1-carboxyvinyl)-D-glucosamine in the cytosol. UDP-N-acetylglucosamine 1-carboxyvinyltransferase (EC 2.5.1.7), encoded by CUP_RS00240 or WP_004274721.1.
- UDP-D-galactose(2-) → UDP-D-galacto-1,4-furanose in the cytosol. UDPgalactopyranose mutase (EC 5.4.99.9), encoded by WP_004275542.1 or CUP_RS04290.

Genes: WP_004275984.1, CUP_RS06075, WP_039882928.1, CUP_RS04315, CUP_RS05235, WP_004275815.1, CUP_RS06040, CUP_RS06425, CUP_RS02675, CUP_RS06070, WP_039882926.1, WP_004275867.1, CUP_RS05915, CUP_RS00240, WP_004274721.1, CUP_RS02300, WP_004275140.1, WP_004275542.1, CUP_RS04290